MapMan bin: Lipid metabolism > phytosterol biosynthesis > plant sterol pathway > sterol delta24 reductase
Species: Erigeron canadensis
Database: MapMan bin assignment (PLAZA 5.0)
Identifier: 5.5.1.7
Parent bin: Lipid metabolism > phytosterol biosynthesis > plant sterol pathway

Genes assigned to this bin (2):
- ECA233G5967
- ECA234G2331
